# Basal transcription factors - Clinocottus analis (woolly sculpin)
KEGG pathway cana03022
Organism: Clinocottus analis (woolly sculpin) (Eukaryotes > Animals > Fishes > other Teleostei)
Genes are placed on KEGG's reference pathway by orthology. The organism may not use every step.
Class: Genetic Information Processing > Transcription

Genes
* cdk7 (137805267): cyclin-dependent kinase 7 [K02202; EC 2.7.11.22, 2.7.11.23]
* tbpl1 (137785592): transcription initiation factor TFIID TATA-box-binding protein [K03120]
* tbp (137793152): transcription initiation factor TFIID TATA-box-binding protein [K03120]
* 137801855: transcription initiation factor TFIID TATA-box-binding protein [K03120]
* tbpl2 (137802949): transcription initiation factor TFIID TATA-box-binding protein [K03120]
* gtf2a2 (137795423): transcription initiation factor TFIIA small subunit [K03123]
* gtf2b (137803586): transcription initiation factor TFIIB [K03124]
* taf1 (137802190): transcription initiation factor TFIID subunit 1 [K03125; EC 2.3.1.48, 2.7.11.1]
* taf12 (137781646): transcription initiation factor TFIID subunit 12 [K03126]
* taf13 (137800374): transcription initiation factor TFIID subunit 13 [K03127]
* taf2 (137781333): transcription initiation factor TFIID subunit 2 [K03128]
* taf5 (137793343): transcription initiation factor TFIID subunit 5 [K03130]
* taf5l (137798698): transcription initiation factor TFIID subunit 5 [K03130]
* taf6l (137791957): transcription initiation factor TFIID subunit 6 [K03131]
* taf6 (137802633): transcription initiation factor TFIID subunit 6 [K03131]
* taf7 (137794421): transcription initiation factor TFIID subunit 7 [K03132]
* taf10 (137800510): transcription initiation factor TFIID subunit 10 [K03134]
* taf11 (137800300): transcription initiation factor TFIID subunit 11 [K03135]
* gtf2e1 (137783016): transcription initiation factor TFIIE subunit alpha [K03136]
* gtf2e2 (137794854): transcription initiation factor TFIIE subunit beta [K03137]
* gtf2f1 (137787077): transcription initiation factor TFIIF subunit alpha [K03138]
* gtf2h1 (137804474): transcription initiation factor TFIIH subunit 1 [K03141]
* gtf2h2 (137805367): transcription initiation factor TFIIH subunit 2 [K03142]
* gtf2h3 (137805425): transcription initiation factor TFIIH subunit 3 [K03143]
* gtf2h4 (137801756): transcription initiation factor TFIIH subunit 4 [K03144]
* ccnh (137805064): cyclin H [K06634]
* mnat1 (137787847): CDK-activating kinase assembly factor MAT1 [K10842]
* ercc3 (137787163): DNA excision repair protein ERCC-3 [K10843; EC 5.6.2.4]
* ercc2 (137790633): DNA excision repair protein ERCC-2 [K10844; EC 5.6.2.3]
* gtf2h5 (137785798): TFIIH basal transcription factor complex TTD-A subunit [K10845]
* taf9 (137787853): transcription initiation factor TFIID subunit 9 [K14535]
* taf8 (137799905): transcription initiation factor TFIID subunit 8 [K14649]
* taf3 (137804282): transcription initiation factor TFIID subunit 3 [K14650]
